Ergothioneine biosynthesis in Nocardia mexicana

Class: Amino-acid biosynthesis. Proteins placed by automatic annotation (unreviewed entries).

Member: glutamate--cysteine ligase (EC 6.3.2.2). Genes: egtA (DFR68_103157, A0A370H7X6)
  L-cysteine + L-glutamate + ATP = gamma-L-glutamyl-L-cysteine + ADP + phosphate + H(+) [RHEA:13285]
Member: L-histidine N(alpha)-methyltransferase (EC 2.1.1.44). Genes: egtD (DFR68_103160, A0A370H7Y0)
  L-histidine + 3 S-adenosyl-L-methionine = hercynine + 3 S-adenosyl-L-homocysteine + 3 H(+) [RHEA:38471]
Member: gamma-glutamyl hercynylcysteine S-oxide synthase (EC 1.14.99.50). Genes: egtB (DFR68_103158, A0A370HD41)
  gamma-L-glutamyl-L-cysteine + hercynine + O2 = gamma-L-glutamyl-hercynylcysteine S-oxide + H2O [RHEA:42672]
Member: gamma-glutamyl hercynylcysteine S-oxide hydrolase (EC 3.5.1.118). Genes: egtC (DFR68_103159, A0A370H9S4)
  gamma-L-glutamyl-hercynylcysteine S-oxide + H2O = S-(hercyn-2-yl)-L-cysteine S-oxide + L-glutamate [RHEA:42684]
Member: hercynylcysteine S-oxide lyase (EC 4.4.1.36). Genes: egtE (DFR68_103156, A0A370H7Z9)
  S-(hercyn-2-yl)-L-cysteine S-oxide + AH2 + H(+) = ergothioneine + pyruvate + A + NH4(+) [RHEA:42688]
